Organism: Phytophthora ramorum. Proteins placed by automatic annotation (unreviewed entries).

Sub-pathway: acetoacetate and fumarate from L-phenylalanine
Step 2 of 6: tyrosine transaminase (EC 2.6.1.5); aromatic-amino-acid transaminase (EC 2.6.1.57). Genes: Phyra46323 (H3G6I8), Phyra76098 (H3GJ12)
  L-tyrosine + 2-oxoglutarate = 3-(4-hydroxyphenyl)pyruvate + L-glutamate [RHEA:15093]
Step 6 of 6: fumarylacetoacetase (EC 3.7.1.2). Genes: Phyra72318 (H3GAU7)
  4-fumarylacetoacetate + H2O = acetoacetate + fumarate + H(+) [RHEA:10244]

Not placed at a step:
Other members. Genes: Phyra71137 (H3G8D2)

Pathway: L-phenylalanine degradation (amino-acid degradation) in Phytophthora ramorum.
